Cell cycle organisation > cytokinesis > endoplasmic reticulum (ER) reorganisation > ER body formation factor (NAIP)
Oryza sativa ssp. indica, MapMan bin assignment (PLAZA 5.0)

Identifier: 13.4.5.4
Parent bin: Cell cycle organisation > cytokinesis > endoplasmic reticulum (ER) reorganisation

Genes assigned to this bin (4):
- OsR498G0510810100.01
- OsR498G0306718000.01
- OsR498G0102061000.01
- OsR498G0409280200.01
